Heme biosynthesis in Minwuia IMCC3009

Genome GCF_029909415.1 (Alphaproteobacteria); 12 of 14 orthologous groups present.

- GlnS, Glutamyl-tRNA synthetase (COG0008; EC 6.1.1.17): QGV55_RS00965 (WP_281018752.1, 444 aa), QGV55_RS05135 (WP_281017919.1, 284 aa), QGV55_RS13615 (WP_281016240.1, 464 aa)
- HemL, Glutamate-1-semialdehyde aminotransferase (COG0001; EC 5.4.3.8): QGV55_RS01260 (WP_281018693.1, 443 aa)
- HemB, Delta-aminolevulinic acid dehydratase (porphobilinogen synthase) (COG0113; EC 4.2.1.24): QGV55_RS16560 (WP_281019528.1, 351 aa)
- HemC, Porphobilinogen deaminase (COG0181; EC 2.5.1.61): QGV55_RS11160 (WP_281016737.1, 310 aa)
- HemD, Uroporphyrinogen-III synthase (COG1587; EC 4.2.1.75): QGV55_RS11155 (WP_281016738.1, 237 aa)
- HemE, Uroporphyrinogen-III decarboxylase (COG0407; EC 4.1.1.37): QGV55_RS18090 (WP_281019238.1, 342 aa)
- HemF, Coproporphyrinogen III oxidase, oxygen-dependent (COG0408; EC 1.3.3.3): QGV55_RS08370 (WP_281017280.1, 287 aa)
- HemN, Coproporphyrinogen III oxidase, SAM-dependent (COG0635; EC 1.3.98.3): QGV55_RS17620 (WP_281019328.1, 390 aa)
- FldA, Protoporphyrinogen IX dehydrogenase (menaquionone) (COG0716; EC 1.3.5.3): QGV55_RS11455 (WP_281016680.1, 158 aa)
- HemJ, Protoporphyrinogen oxidase HemJ (COG1981; EC 1.3.99.-): QGV55_RS18085 (WP_281019239.1, 148 aa)
- HemH, Protoheme ferro-lyase (ferrochelatase) (COG0276; EC 4.99.1.1): QGV55_RS01425 (WP_281018660.1, 342 aa)
- CysG2, Siroheme synthase (precorrin-2 oxidase/ferrochelatase domain) (COG1648; EC 1.3.1.76): QGV55_RS04480 (WP_281018049.1, 466 aa)
Not found in this genome: HemA (COG0373), HemY (COG1232)
